Pathway: Histidine metabolism - Brevibacillus composti
KEGG pathway bcop00340
Organism: Brevibacillus composti (Prokaryotes > Bacteria > Bacilli > Brevibacillus)
Projected from a reference pathway through KEGG orthologs, so not all of it need apply to this organism.
Class: Metabolism > Amino acid metabolism

Histidine degradation, histidine => N-formiminoglutamate => glutamate (module M00045, complete in this genome)
1. L-Histidine => Urocanate. L-Histidine <=> Urocanate + Ammonia (R01168, EC 4.3.1.3). Catalysed by histidine ammonia-lyase: hutH (JD108_13815), JD108_19685.
2. Urocanate => 4-Imidazolone-5-propanoate. 4-Imidazolone-5-propanoate <=> Urocanate + H2O (R02914, EC 4.2.1.49). Catalysed by urocanate hydratase: hutU (JD108_19670), hutU (JD108_06315).
3. 4-Imidazolone-5-propanoate => N-Formimino-L-glutamate. 4-Imidazolone-5-propanoate + H2O <=> N-Formimino-L-glutamate (R02288, EC 3.5.2.7). Catalysed by imidazolonepropionase: JD108_19675, JD108_06320.
4. N-Formimino-L-glutamate => N-Formyl-L-glutamate. Reaction R02286. No gene is listed for this step.
5. N-Formyl-L-glutamate => L-Glutamate. Reaction R00525. No gene is listed for this step.
* Alternative to steps 4-5: N-Formimino-L-glutamate => L-Glutamate. N-Formimino-L-glutamate + H2O <=> L-Glutamate + Formamide (R02285, EC 3.5.3.8). Catalysed by formiminoglutamase: hutG (JD108_07725).

Histidine biosynthesis, PRPP => histidine (module M00026, partly present)
1. 5-Phospho-alpha-D-ribose 1-diphosphate <=> 1-(5-Phospho-D-ribosyl)-ATP. 1-(5-Phospho-D-ribosyl)-ATP + Diphosphate <=> ATP + 5-Phospho-alpha-D-ribose 1-diphosphate (R01071, EC 2.4.2.17). Catalysed by ATP phosphoribosyltransferase: JD108_19815; ATP phosphoribosyltransferase regulatory subunit: JD108_19820.
2. 1-(5-Phospho-D-ribosyl)-ATP => Phosphoribosyl-AMP. 1-(5-Phospho-D-ribosyl)-ATP + H2O <=> Phosphoribosyl-AMP + Diphosphate (R04035, EC 3.6.1.31). Catalysed by phosphoribosyl-AMP cyclohydrolase / phosphoribosyl-ATP pyrophosphohydrolase: JD108_19785.
3. Phosphoribosyl-AMP => 5-(5-Phospho-D-ribosylaminoformimino)-1-(5-phosphoribosyl)-imidazole-4-carboxamide. Phosphoribosyl-AMP + H2O <=> 5-(5-Phospho-D-ribosylaminoformimino)-1-(5-phosphoribosyl)-imidazole-4-carboxamide (R04037, EC 3.5.4.19). Catalysed by phosphoribosyl-AMP cyclohydrolase / phosphoribosyl-ATP pyrophosphohydrolase: JD108_19785.
4. 5-(5-Phospho-D-ribosylaminoformimino)-1-(5-phosphoribosyl)-imidazole-4-carboxamide <=> N-(5'-Phospho-D-1'-ribulosylformimino)-5-amino-1-(5''-phospho-D-ribosyl)-4-imidazolecarboxamide (R04640, EC 5.3.1.16). Catalysed by phosphoribosylformimino-5-aminoimidazole carboxamide ribotide isomerase: hisA (JD108_19795).
5. N-(5'-Phospho-D-1'-ribulosylformimino)-5-amino-1-(5''-phospho-D-ribosyl)-4-imidazolecarboxamide => D-erythro-1-(Imidazol-4-yl)glycerol 3-phosphate. N-(5'-Phospho-D-1'-ribulosylformimino)-5-amino-1-(5''-phospho-D-ribosyl)-4-imidazolecarboxamide + L-Glutamine <=> D-erythro-1-(Imidazol-4-yl)glycerol 3-phosphate + 1-(5'-Phosphoribosyl)-5-amino-4-imidazolecarboxamide + L-Glutamate (R04558, EC 4.3.2.10). Catalysed by imidazole glycerol-phosphate synthase subunit HisF: hisF (JD108_19790); imidazole glycerol-phosphate synthase subunit HisH: hisH (JD108_19800).
6. D-erythro-1-(Imidazol-4-yl)glycerol 3-phosphate => 3-(Imidazol-4-yl)-2-oxopropyl phosphate. D-erythro-1-(Imidazol-4-yl)glycerol 3-phosphate <=> 3-(Imidazol-4-yl)-2-oxopropyl phosphate + H2O (R03457, EC 4.2.1.19). Catalysed by imidazoleglycerol-phosphate dehydratase: hisB (JD108_19805).
7. 3-(Imidazol-4-yl)-2-oxopropyl phosphate <=> L-Histidinol phosphate. L-Histidinol phosphate + 2-Oxoglutarate <=> 3-(Imidazol-4-yl)-2-oxopropyl phosphate + L-Glutamate (R03243, EC 2.6.1.9). Catalysed by histidinol-phosphate aminotransferase: JD108_12350.
8. L-Histidinol phosphate => L-Histidinol. Reaction R03013. No gene is listed for this step.
9. L-Histidinol => L-Histidinal. L-Histidinol + NAD+ <=> L-Histidinal + NADH + H+ (R03012, EC 1.1.1.23). Catalysed by histidinol dehydrogenase: hisD (JD108_19810).
10. L-Histidinal => L-Histidine. L-Histidinal + H2O + NAD+ <=> L-Histidine + NADH + H+ (R01163, EC 1.1.1.23). Catalysed by histidinol dehydrogenase: hisD.

Modules complete in this genome
* Histidine degradation, histidine => N-formiminoglutamate => glutamate (M00045)
